A KEGG organism pathway
Organism: Acidiferrobacter sp. SPIII_3 (Prokaryotes > Bacteria > other Gammaproteobacteria > Acidiferrobacter)
Derived from the reference map by orthology, which does not show that the pathway is active here.

[Reactions]
* Succinate semialdehyde => Succinate. Succinate semialdehyde + NAD+ + H2O <=> Succinate + NADH + H+ (R00713, EC 1.2.1.16). Catalysed by succinate-semialdehyde dehydrogenase / glutarate-semialdehyde dehydrogenase: C4901_15870.
* Succinate semialdehyde => Succinate. Succinate semialdehyde + NADP+ + H2O <=> Succinate + NADPH + H+ (R00714, EC 1.2.1.16, 1.2.1.79). Catalysed by succinate-semialdehyde dehydrogenase / glutarate-semialdehyde dehydrogenase: C4901_15870.
* L-Glutamate <=> Ammonia + 2-Oxoglutarate. L-Glutamate + NADP+ + H2O <=> 2-Oxoglutarate + Ammonia + NADPH + H+ (R00248, EC 1.4.1.13). Catalysed by glutamate synthase (NADPH) large chain: C4901_16280; glutamate synthase (NADPH) small chain: C4901_16275.
* L-Glutamine + 2-Oxoglutarate => L-Glutamate. 2 L-Glutamate + NADP+ <=> L-Glutamine + 2-Oxoglutarate + NADPH + H+ (R00114, EC 1.4.1.13). Catalysed by glutamate synthase (NADPH) large chain: C4901_16280; glutamate synthase (NADPH) small chain: C4901_16275.
* L-Glutamate => L-Glutamine. ATP + L-Glutamate + Ammonia <=> ADP + Orthophosphate + L-Glutamine (R00253, EC 6.3.1.2). Catalysed by glutamine synthetase: glnA (C4901_01205), glnT (C4901_06435).
* L-Glutamine => Ammonia + L-Glutamate. L-Glutamine + H2O <=> L-Glutamate + Ammonia (R00256, EC 6.3.5.5). Catalysed by carbamoyl-phosphate synthase large subunit: carB (C4901_04505); carbamoyl-phosphate synthase small subunit: C4901_04500.
* L-Glutamine => Carbamoyl phosphate. 2 ATP + L-Glutamine + HCO3- + H2O <=> 2 ADP + Orthophosphate + L-Glutamate + Carbamoyl phosphate (R00575, EC 6.3.5.5). Catalysed by carbamoyl-phosphate synthase large subunit: carB; carbamoyl-phosphate synthase small subunit: C4901_04500.
* L-Glutamine => D-Glucosamine 6-phosphate. L-Glutamine + D-Fructose 6-phosphate <=> L-Glutamate + D-Glucosamine 6-phosphate (R00768, EC 2.6.1.16). Catalysed by glutamine---fructose-6-phosphate transaminase (isomerizing): glmS (C4901_16975).
* L-Glutamine => 5-Phosphoribosylamine. 5-Phosphoribosylamine + Diphosphate + L-Glutamate <=> L-Glutamine + 5-Phospho-alpha-D-ribose 1-diphosphate + H2O (R01072, EC 2.4.2.14). Catalysed by amidophosphoribosyltransferase: C4901_12780.
* Pyruvate => L-Alanine. L-Alanine + NAD+ + H2O <=> Pyruvate + Ammonia + NADH + H+ (R00396, EC 1.4.1.1). Catalysed by alanine dehydrogenase: ald (C4901_11890).
* L-Aspartate <=> Oxaloacetate. L-Aspartate + 2-Oxoglutarate <=> Oxaloacetate + L-Glutamate (R00355, EC 2.6.1.1). Catalysed by aspartate aminotransferase: C4901_05540.
* L-Aspartate => Oxaloacetate. L-Aspartate + H2O + Oxygen <=> Oxaloacetate + Ammonia + Hydrogen peroxide (R00357, EC 1.4.3.16). Catalysed by L-aspartate oxidase: C4901_07060.
* L-Aspartate <=> L-Asparagine. ATP + L-Aspartate + L-Glutamine + H2O <=> AMP + Diphosphate + L-Asparagine + L-Glutamate (R00578, EC 6.3.5.4). Catalysed by asparagine synthase (glutamine-hydrolysing): asnB (C4901_00320), asnB (C4901_11835).
* L-Aspartate => N6-(1,2-Dicarboxyethyl)-AMP. GTP + IMP + L-Aspartate <=> GDP + Orthophosphate + N6-(1,2-Dicarboxyethyl)-AMP (R01135, EC 6.3.4.4). Catalysed by adenylosuccinate synthase: C4901_08680.
* N6-(1,2-Dicarboxyethyl)-AMP => Fumarate. N6-(1,2-Dicarboxyethyl)-AMP <=> Fumarate + AMP (R01083, EC 4.3.2.2). Catalysed by adenylosuccinate lyase: C4901_08245.
* L-Aspartate => N-Carbamoyl-L-aspartate. Carbamoyl phosphate + L-Aspartate <=> Orthophosphate + N-Carbamoyl-L-aspartate (R01397, EC 2.1.3.2). Catalysed by aspartate carbamoyltransferase catalytic subunit: pyrB (C4901_14570).
* L-Aspartate => N-(L-Arginino)succinate. ATP + L-Citrulline + L-Aspartate <=> AMP + Diphosphate + N-(L-Arginino)succinate (R01954, EC 6.3.4.5). Catalysed by argininosuccinate synthase: C4901_03860.
* N-(L-Arginino)succinate => Fumarate. N-(L-Arginino)succinate <=> Fumarate + L-Arginine (R01086, EC 4.3.2.1). Catalysed by argininosuccinate lyase: argH (C4901_02220).

Name of this pathway: Alanine, aspartate and glutamate metabolism - Acidiferrobacter sp. SPIII_3
KEGG pathway acii00250
Class: Metabolism > Amino acid metabolism
